# Cornified envelope formation - Flavobacterium capsici
KEGG pathway fcj04382
Organism: Flavobacterium capsici (Prokaryotes > Bacteria > Bacteroidota > Flavobacterium)
Projected from a reference pathway through KEGG orthologs, so not all of it need apply to this organism.
Only part of this genome's gene assignments is listed here.
Class: Organismal Systems > Development and regeneration

Genes:
  RN605_01945: glycoside hydrolase family 30 beta sandwich domain-containing protein [K01201; EC 3.2.1.45]
  RN605_01950: glycoside hydrolase family 30 protein [K01201; EC 3.2.1.45]
  hutH (RN605_01325): (GenBank) histidine ammonia-lyase [K01745; EC 4.3.1.3]
